# Aminobenzoate degradation - Nonomuraea fuscirosea
KEGG pathway nfs00627
Organism: Nonomuraea fuscirosea (Prokaryotes > Bacteria > Actinomycetota > Nonomuraea)
Projected from a reference pathway through KEGG orthologs, so not all of it need apply to this organism.
Class: Metabolism > Xenobiotics biodegradation and metabolism

[Reactions]
Benzoyl phosphate => Benzoate. Benzoyl phosphate + H2O <=> Benzoate + Orthophosphate (R01421, EC 3.6.1.7). Catalysed by acylphosphatase: OIE67_01425.
3,4-Dihydroxybenzoate => 4-Carboxy-2-hydroxymuconate semialdehyde. 3,4-Dihydroxybenzoate + Oxygen <=> 4-Carboxy-2-hydroxymuconate semialdehyde (R01632, EC 1.13.11.8). Catalysed by protocatechuate 4,5-dioxygenase, beta chain: OIE67_17270.
4-Hydroxybenzaldehyde => 4-Hydroxybenzoate. 4-Hydroxybenzaldehyde + NAD+ + H2O <=> 4-Hydroxybenzoate + NADH + H+ (R01293, EC 1.2.1.28). Catalysed by benzaldehyde dehydrogenase (NAD): OIE67_41520.
4-Hydroxyphenylglyoxylate => 4-Hydroxybenzaldehyde. 4-Hydroxyphenylglyoxylate <=> 4-Hydroxybenzaldehyde + CO2 (R02672, EC 4.1.1.7). Catalysed by benzoylformate decarboxylase: OIE67_13870.
alpha-Oxo-benzeneacetic acid => Benzaldehyde. alpha-Oxo-benzeneacetic acid <=> Benzaldehyde + CO2 (R01764, EC 4.1.1.7). Catalysed by benzoylformate decarboxylase: OIE67_13870.
Benzaldehyde => Benzoate. Benzaldehyde + NAD+ + H2O <=> Benzoate + NADH + H+ (R01419, EC 1.2.1.28). Catalysed by benzaldehyde dehydrogenase (NAD): OIE67_41520.
Crotonoyl-CoA => (S)-3-Hydroxybutanoyl-CoA. (S)-3-Hydroxybutanoyl-CoA <=> Crotonoyl-CoA + H2O (R03026, EC 4.2.1.17). Catalysed by enoyl-CoA hydratase: OIE67_00810, OIE67_55265.
Benzamide => Benzoate. Benzamide + H2O <=> Benzoate + Ammonia (R05590, EC 3.5.1.4). Catalysed by amidase: OIE67_09710, OIE67_19870, OIE67_28065, OIE67_43775, OIE67_47195.
3-O-Methylgallate => 2-Pyrone-4,6-dicarboxylate. 3-O-Methylgallate + Oxygen <=> 2-Pyrone-4,6-dicarboxylate + Methanol (R04280, EC 1.13.11.8). Catalysed by protocatechuate 4,5-dioxygenase, beta chain: OIE67_17270.
Gallate => (1E)-4-Oxobut-1-ene-1,2,4-tricarboxylate. Gallate + Oxygen <=> (1E)-4-Oxobut-1-ene-1,2,4-tricarboxylate (R09565, EC 1.13.11.8). Catalysed by protocatechuate 4,5-dioxygenase, beta chain: OIE67_17270.
3-O-Methylgallate => 4-Carboxy-2-hydroxy-6-methoxy-6-oxohexa-2,4-dienoate. 3-O-Methylgallate + Oxygen <=> 4-Carboxy-2-hydroxy-6-methoxy-6-oxohexa-2,4-dienoate (R09272, EC 1.13.11.8). Catalysed by protocatechuate 4,5-dioxygenase, beta chain: OIE67_17270.
